Organism: Durio zibethinus
Source: MapMan bin assignment (PLAZA 5.0)

Genes assigned to this bin (2):
- Duzib128G0229
- Duzib177G1058

MapMan bin: Photosynthesis > photophosphorylation > photosystem II > assembly > assembly factor (RBD1)
Identifier: 1.1.1.3.15
Parent bin: Photosynthesis > photophosphorylation > photosystem II > assembly
